Pathway: Biotin metabolism - Thermosipho africanus
KEGG pathway taf00780
Organism: Thermosipho africanus (Prokaryotes > Bacteria > Thermotogota > Thermosipho)
The steps and any description are KEGG's general ones. This genome's genes are matched to them by orthology.
Class: Metabolism > Metabolism of cofactors and vitamins

[Pimeloyl-ACP biosynthesis, BioC-BioH pathway, malonyl-ACP => pimeloyl-ACP (module M00572, partly present)]
Step 1: Malonyl-[acyl-carrier protein] => Malonyl-[acp] methyl ester. Reaction R09543. No gene is listed for this step.
Step 2: Malonyl-[acp] methyl ester => 3-Ketoglutaryl-[acp] methyl ester. Malonyl-[acp] methyl ester + Malonyl-[acyl-carrier protein] <=> 3-Ketoglutaryl-[acp] methyl ester + CO2 + Acyl-carrier protein (R10115, EC 2.3.1.179). Catalysed by 3-oxoacyl-[acyl-carrier-protein] synthase II: fabF (THA_1792).
Step 3: 3-Ketoglutaryl-[acp] methyl ester => 3-Hydroxyglutaryl-[acp] methyl ester. 3-Ketoglutaryl-[acp] methyl ester + NADPH + H+ <=> 3-Hydroxyglutaryl-[acp] methyl ester + NADP+ (R10116, EC 1.1.1.100). Catalysed by 3-oxoacyl-[acyl-carrier protein] reductase: fabG (THA_130).
Step 4: 3-Hydroxyglutaryl-[acp] methyl ester => Enoylglutaryl-[acp] methyl ester. 3-Hydroxyglutaryl-[acp] methyl ester <=> Enoylglutaryl-[acp] methyl ester + H2O (R10117, EC 4.2.1.59). Catalysed by 3-hydroxyacyl-[acyl-carrier-protein] dehydratase: THA_1793.
Step 5: Enoylglutaryl-[acp] methyl ester => Glutaryl-[acp] methyl ester. Reaction R10118. No gene is listed for this step.
Step 6: Glutaryl-[acp] methyl ester => 3-Ketopimeloyl-[acp] methyl ester. Glutaryl-[acp] methyl ester + Malonyl-[acyl-carrier protein] <=> 3-Ketopimeloyl-[acp] methyl ester + CO2 + Acyl-carrier protein (R10119, EC 2.3.1.179). Catalysed by 3-oxoacyl-[acyl-carrier-protein] synthase II: fabF.
Step 7: 3-Ketopimeloyl-[acp] methyl ester => 3-Hydroxypimeloyl-[acp] methyl ester. 3-Ketopimeloyl-[acp] methyl ester + NADPH + H+ <=> 3-Hydroxypimeloyl-[acp] methyl ester + NADP+ (R10120, EC 1.1.1.100). Catalysed by 3-oxoacyl-[acyl-carrier protein] reductase: fabG.
Step 8: 3-Hydroxypimeloyl-[acp] methyl ester => Enoylpimeloyl-[acp] methyl ester. 3-Hydroxypimeloyl-[acp] methyl ester <=> Enoylpimeloyl-[acp] methyl ester + H2O (R10121, EC 4.2.1.59). Catalysed by 3-hydroxyacyl-[acyl-carrier-protein] dehydratase: THA_1793.
Step 9: Enoylpimeloyl-[acp] methyl ester => Pimeloyl-[acyl-carrier protein] methyl ester. Reaction R10122. No gene is listed for this step.
Step 10: Pimeloyl-[acyl-carrier protein] methyl ester => Pimeloyl-[acyl-carrier protein]. Reaction R09725. No gene is listed for this step.

[Further reactions]
- Dethiobiotin => Biotin. Dethiobiotin + Sulfur donor + 2 S-Adenosyl-L-methionine + 2 e- + 2 H+ <=> Biotin + 2 L-Methionine + 2 5'-Deoxyadenosine (R01078, EC 2.8.1.6). Catalysed by biotin synthase: THA_1804.
- Biotin => Biotinyl-5'-AMP. ATP + Biotin <=> Diphosphate + Biotinyl-5'-AMP (R01074, EC 6.3.4.15). Catalysed by BirA family transcriptional regulator, biotin operon repressor / biotin---[acetyl-CoA-carboxylase] ligase: THA_1813.
- Biotinyl-5'-AMP => Holo-[carboxylase]. Biotinyl-5'-AMP + Apo-[carboxylase] <=> AMP + Holo-[carboxylase] (R05145, EC 6.3.4.15). Catalysed by BirA family transcriptional regulator, biotin operon repressor / biotin---[acetyl-CoA-carboxylase] ligase: THA_1813.
